Organism: Physcomitrium patens
Source: MapMan bin assignment (MapMan 3, cosmoss V1.6)

Genes assigned to this bin (33):
Pp1s9_186V6.1, Pp1s167_34V6.1, Pp1s12_355V6.1, Pp1s192_67V6.1, Pp1s203_51V6.1, Pp1s71_7V6.1, Pp1s56_77V6.1, Pp1s157_25V6.1, Pp1s9_303V6.1, Pp1s238_53V6.1, Pp1s156_26V6.1, Pp1s10_271V6.1, Pp1s9_450V6.2, Pp1s35_338V6.1, Pp1s261_2V6.1, Pp1s190_23V6.1, Pp1s12_355V6.2, Pp1s170_93V6.1, Pp1s54_261V6.1, Pp1s184_36V6.1, Pp1s53_1V6.1, Pp1s69_130V6.1, Pp1s9_450V6.1, Pp1s167_34V6.2, Pp1s66_56V6.1,
Pp1s41_47V6.1, Pp1s73_7V6.1, Pp1s42_9V6.1, Pp1s13_89V6.1, Pp1s170_78V6.1, Pp1s61_286V6.1, Pp1s19_217V6.1, Pp1s134_49V6.1

MapMan bin: RNA > regulation of transcription > AS2,Lateral Organ Boundaries Gene Family
Identifier: 27.3.37
Parent bin: RNA > regulation of transcription
